Organism: Xenorhabdus eapokensis. Proteins placed by automatic annotation (unreviewed entries).

Sub-pathway: GDP-alpha-D-mannose from alpha-D-mannose 1-phosphate (GTP route)
Step 1 of 1: mannose-1-phosphate guanylyltransferase (EC 2.7.7.13). Genes: Xedl_02642 (A0A1Q5TP08)
  alpha-D-mannose 1-phosphate + GTP + H(+) = GDP-alpha-D-mannose + diphosphate [RHEA:15229]

Pathway: GDP-alpha-D-mannose biosynthesis (nucleotide-sugar biosynthesis) in Xenorhabdus eapokensis.
